Pyridoxal 5'-phosphate salvage in Roseivirga pacifica

Class: Cofactor metabolism. Proteins placed by automatic annotation (unreviewed entries).

Sub-pathway: pyridoxal 5'-phosphate from pyridoxine 5'-phosphate
Step 1 of 1: pyridoxal 5'-phosphate synthase (EC 1.4.3.5). Genes: pdxH (SAMN05216290_1899, A0A1I0Q106)
  pyridoxine 5'-phosphate + O2 = pyridoxal 5'-phosphate + H2O2 [RHEA:15149]
  pyridoxamine 5'-phosphate + O2 + H2O = pyridoxal 5'-phosphate + H2O2 + NH4(+) [RHEA:15817]
